Organism: Beta vulgaris
Source: MapMan bin assignment (PLAZA 5.0)

Genes assigned to this bin (3):
- EL10Ac5g10496
- EL10Ac5g11826
- EL10Ac9g21007

MapMan bin: Cellular respiration > oxidative phosphorylation > ATP synthase complex > assembly > chaperone (ATP12)
Identifier: 2.4.6.3.3
Parent bin: Cellular respiration > oxidative phosphorylation > ATP synthase complex > assembly
